A KEGG organism pathway
Organism: Xanthomonas axonopodis Xac29-1 (Prokaryotes > Bacteria > other Gammaproteobacteria > Xanthomonas)
Derived from the reference map by orthology, which does not show that the pathway is active here.
Only part of this genome's gene assignments is listed here.

## Genes
XAC29_12240: ATP-dependent DNA ligase [K01971; EC 6.5.1.1]
XAC29_00665: hypothetical protein [K10979]

Name of this pathway: Non-homologous end-joining - Xanthomonas axonopodis Xac29-1
KEGG pathway xao03450
Class: Genetic Information Processing > Replication and repair
